One subsystem of EMBL GEMs Thiocapsa marina 5811, a genome-scale metabolic model of Thiocapsa marina 5811: 45 reactions and 49 genes.
The model file names no subsystems; reactions are grouped by the subsystem or pathway that their identifiers have in BiGG, VMH, KEGG or MetaCyc, so a group may be only a fragment of its pathway.

reaction | equation | compartment | EC | gene rule | PMID
L arabinitol transport via passive diffusion | L Arabinitol [extracellular space] <-> L Arabinitol [cytosol] | several | - | - | -
Adenosine transport in via proton symport | Adenosine [extracellular space] + H+ [extracellular space] -> Adenosine [cytosol] + H+ [cytosol] | several | - | WP_007192721.1 | -
L-arabinose transport via proton symport | L-Arabinose [extracellular space] + H+ [extracellular space] <-> L-Arabinose [cytosol] + H+ [cytosol] | several | - | WP_083829217.1 | -
L aspartate reversible transport via proton symport | L-Aspartate [extracellular space] + H+ [extracellular space] <-> L-Aspartate [cytosol] + H+ [cytosol] | several | - | WP_040730506.1 | -
Calcium efflux  via ABC system | ATP [cytosol] + Calcium [cytosol] + H2O [cytosol] -> ADP [cytosol] + H+ [cytosol] + Phosphate [cytosol] + Calcium [extracellular space] | several | 3.6.3, 3.6.3.8 | WP_007193482.1 | -
Cadminum transport out via antiport | Cadmium [cytosol] + H+ [extracellular space] + Potassium [extracellular space] -> H+ [cytosol] + Potassium [cytosol] + Cadmium [extracellular space] | several | - | - | -
Citrate transport in via Ni complex | Citrate [extracellular space] + H+ [extracellular space] + Nickel [extracellular space] -> Citrate [cytosol] + H+ [cytosol] + Nickel [cytosol] | several | - | - | -
Copper export via ATPase | ATP [cytosol] + Cu2+ [cytosol] + H2O [cytosol] -> ADP [cytosol] + H+ [cytosol] + Phosphate [cytosol] + Cu2+ [extracellular space] | several | 3.6.3.4 | WP_007192611.1 | -
Cytidine transport in via proton symport | Cytidine [extracellular space] + H+ [extracellular space] -> Cytidine [cytosol] + H+ [cytosol] | several | - | WP_007192721.1 | -
Ethanolamine transport inout via proton symport | Ethanolamine [extracellular space] + H+ [extracellular space] -> Ethanolamine [cytosol] + H+ [cytosol] | several | - | WP_083829334.1 | -
Iron (II) transport via ABC system | ATP [cytosol] + H2O [cytosol] + Fe2+ [extracellular space] -> ADP [cytosol] + Fe2+ [cytosol] + H+ [cytosol] + Phosphate [cytosol] | several | - | WP_007192910.1 | -
D-fructose transport via PEP:Pyr PTS | Phosphoenolpyruvate [cytosol] + D-Fructose [extracellular space] -> D-Fructose 1-phosphate [cytosol] + Pyruvate [cytosol] | several | - | WP_007192274.1 or (WP_007195269.1 and WP_007195271.1) or (WP_007192274.1 and WP_007192278.1 and WP_007192279.1) | -
L glutamate transport via proton symport  reversible | L-Glutamate [extracellular space] + H+ [extracellular space] <-> L-Glutamate [cytosol] + H+ [cytosol] | several | - | WP_007191534.1 or WP_007195481.1 or WP_040730506.1 | -
Na+/glutamate symport | L-Glutamate [extracellular space] + Sodium [extracellular space] -> L-Glutamate [cytosol] + Sodium [cytosol] | several | - | WP_007191534.1 or WP_007195481.1 or WP_040730506.1 | -
Glycine betaine transport via ABC system | ATP [cytosol] + H2O [cytosol] + Glycine betaine [extracellular space] -> ADP [cytosol] + Glycine betaine [cytosol] + H+ [cytosol] + Phosphate [cytosol] | several | - | WP_007194023.1 and WP_007194024.1 and WP_007194025.1 | -
Glycine betaine transport via proton symport, reversible | Glycine betaine [extracellular space] + H+ [extracellular space] <-> Glycine betaine [cytosol] + H+ [cytosol] | several | - | - | -
Glycerol transport via uniport (facilitated diffusion) | Glycerol [extracellular space] -> Glycerol [cytosol] | several | - | WP_007191494.1 | -
Hexadecanoate transport via proton symport | H+ [extracellular space] + Hexadecanoate (n-C16:0) [extracellular space] -> H+ [cytosol] + Hexadecanoate (n-C16:0) [cytosol] | several | - | WP_050799443.1 | -
Hexadecanoate transport via proton symport | H+ [periplasm] + Hexadecanoate (n-C16:0) [periplasm] -> H+ [cytosol] + Hexadecanoate (n-C16:0) [cytosol] | several | - | WP_007192876.1 or WP_007193760.1 or WP_050799443.1 | -
Indoleacetaldehyde transport  extracellular | Indole 3 acetaldehyde [cytosol] <-> Indole 3 acetaldehyde [extracellular space] | several | - | - | -
Inositol transport in via proton symport | H+ [extracellular space] + Myo-Inositol [extracellular space] <-> H+ [cytosol] + Myo-Inositol [cytosol] | several | - | - | -
MALTHPabc | ATP [cytosol] + H2O [cytosol] + Maltoheptaose [extracellular space] -> ADP [cytosol] + H+ [cytosol] + Maltoheptaose [cytosol] + Phosphate [cytosol] | several | - | - | -
Magnesium transport in/out via permease (no H+) | Magnesium [extracellular space] -> Magnesium [cytosol] | several | - | WP_007191178.1 or WP_007191206.1 or WP_007192985.1 or WP_007195663.1 | -
Methanesulfonate transport via ABC system | ATP [cytosol] + H2O [cytosol] + Methanesulfonate [extracellular space] -> ADP [cytosol] + H+ [cytosol] + Methanesulfonate [cytosol] + Phosphate [cytosol] | several | - | WP_007190890.1 and WP_007190891.1 and WP_007193322.1 | -
Ammonia ireversible transport (periplasm) | H+ [periplasm] + Ammonium [periplasm] -> H+ [cytosol] + Ammonium [cytosol] | several | - | WP_007194089.1 | -
Nitrate transport in via proton symport | H+ [extracellular space] + Nitrate [extracellular space] -> H+ [cytosol] + Nitrate [cytosol] | several | - | - | -
Octadecanoate transport via proton symport | H+ [extracellular space] + Octadecanoate (n-C18:0) [extracellular space] -> H+ [cytosol] + Octadecanoate (n-C18:0) [cytosol] | several | - | WP_050799443.1 | -
Octadecanoate transport via proton symport | H+ [periplasm] + Octadecanoate (n-C18:0) [periplasm] -> H+ [cytosol] + Octadecanoate (n-C18:0) [cytosol] | several | - | WP_007194919.1 | -
Octadecenoate transport via proton symport | H+ [periplasm] + Octadecenoate (n-C18:1) [periplasm] -> H+ [cytosol] + Octadecenoate (n-C18:1) [cytosol] | several | - | WP_007194919.1 | -
Pdima translocase | Phthiocerol dimycocerosate A (Mtb) [cytosol] -> Phthiocerol dimycocerosate A (Mtb) [extracellular space] | several | - | - | -
Phosphate transport via ABC system | ATP [cytosol] + H2O [cytosol] + Phosphate [extracellular space] -> ADP [cytosol] + H+ [cytosol] + 2 Phosphate [cytosol] | several | 3.6.3.27 | WP_007191822.1 | -
Phosphate transport in/out via three Na+ symporter | 3 Sodium [extracellular space] + Phosphate [extracellular space] -> 3 Sodium [cytosol] + Phosphate [cytosol] | several | - | WP_007192055.1 | -
Inorganic diphosphatase (sodium translocation) | H2O [cytosol] + Sodium [cytosol] + Diphosphate [cytosol] -> H+ [cytosol] + 2 Phosphate [cytosol] + Sodium [extracellular space] | several | - | WP_007193974.1 | -
L-proline transport via ABC system | ATP [cytosol] + H2O [cytosol] + L-Proline [extracellular space] -> ADP [cytosol] + H+ [cytosol] + Phosphate [cytosol] + L-Proline [cytosol] | several | - | WP_007194023.1 and WP_007194024.1 and WP_007194025.1 | -
Putrescine transport via ABC system | ATP [cytosol] + H2O [cytosol] + Putrescine [extracellular space] -> ADP [cytosol] + H+ [cytosol] + Phosphate [cytosol] + Putrescine [cytosol] | several | 3.6.3.31 | WP_007194691.1 and WP_007194692.1 and WP_007194693.1 and WP_007194694.1 | -
Agmatine/putrescine antiporter (periplasm) | Putrescine [cytosol] + Agmatine [periplasm] <-> Agmatine [cytosol] + Putrescine [periplasm] | several | - | - | -
QUINtex | Quinate [extracellular space] <-> Quinate [periplasm] | several | - | WP_007195272.1 | -
Ferredoxin:NAD oxidoreductase ( 2 protons traslocation) | 3 H+ [cytosol] + NAD+ [cytosol] + Ferredoxin (reduced form 4:2) [cytosol] -> NADH [cytosol] + 2 H+ [extracellular space] + Ferredoxin (oxidized form 4:2) [cytosol] | several | - | WP_007191809.1 and WP_007191811.1 and WP_007191813.1 and WP_007194006.1 and WP_007194699.1 and WP_086010408.1 | -
Sulfate transport in via proton symport | H+ [extracellular space] + Sulfate [extracellular space] -> H+ [cytosol] + Sulfate [cytosol] | several | - | WP_007195110.1 | -
Sulfur diffusion | Sulfur [extracellular space] <-> Sulfur [cytosol] | several | - | none (spontaneous) | -
Sulfate transport via ABC system | ATP [cytosol] + H2O [cytosol] + Sulfate [extracellular space] -> ADP [cytosol] + H+ [cytosol] + Phosphate [cytosol] + Sulfate [cytosol] | several | 3.6.3.25 | WP_007191742.1 | -
Thiosulfate transport via ABC system | ATP [cytosol] + H2O [cytosol] + Thiosulfate [extracellular space] -> ADP [cytosol] + H+ [cytosol] + Phosphate [cytosol] + Thiosulfate [cytosol] | several | 3.6.3.25 | WP_007191742.1 | -
Tetradecanoate transport via proton symport | H+ [extracellular space] + Tetradecanoate (n-C14:0) [extracellular space] -> H+ [cytosol] + Tetradecanoate (n-C14:0) [cytosol] | several | - | WP_050799443.1 | -
Cobalt transport via ABC system | ATP [cytosol] + H2O [cytosol] + Co2+ [extracellular space] -> ADP [cytosol] + Co2+ [cytosol] + H+ [cytosol] + Phosphate [cytosol] | several | - | WP_007192682.1 and WP_007192683.1 and WP_007192684.1 | -
Cobalt (Co+2) transport via diffusion (extracellular to cytoplasm) | Co2+ [cytosol] <-> Co2+ [extracellular space] | several | - | WP_007191206.1 | -

Genes: WP_007192721.1, WP_083829217.1, WP_040730506.1, WP_007193482.1, WP_007192682.1, WP_007192683.1, WP_007192684.1, WP_007191206.1, WP_007192611.1, WP_083829334.1, WP_007192910.1, WP_007192274.1, WP_007195269.1, WP_007195271.1, WP_007192278.1, WP_007192279.1, WP_007191534.1, WP_007195481.1, WP_007194023.1, WP_007194024.1, WP_007194025.1, WP_007191494.1, WP_050799443.1, WP_007192876.1, WP_007193760.1, WP_007191178.1, WP_007192985.1, WP_007195663.1, WP_007190890.1, WP_007190891.1, WP_007193322.1, WP_007194089.1, WP_007194919.1, WP_007191822.1, WP_007192055.1, WP_007193974.1, WP_007194691.1, WP_007194692.1, WP_007194693.1, WP_007194694.1, WP_007195272.1, WP_007191809.1, WP_007191811.1, WP_007191813.1, WP_007194006.1, WP_007194699.1, WP_086010408.1, WP_007195110.1, WP_007191742.1

Subsystem: Transport